Organism: Clostridium argentinense CDC 2741. Proteins placed by automatic annotation (unreviewed entries).

Member: glycine hydroxymethyltransferase (EC 2.1.2.1). Genes: glyA (U732_2994, A0A0C1U473)
  (6R)-5,10-methylene-5,6,7,8-tetrahydrofolate + glycine + H2O = (6S)-5,6,7,8-tetrahydrofolate + L-serine [RHEA:15481]
Member: formate--tetrahydrofolate ligase (EC 6.3.4.3). Genes: fhs (U732_2196, A0A0C1TYI7)
  (6S)-5,6,7,8-tetrahydrofolate + formate + ATP = (6R)-10-formyltetrahydrofolate + ADP + phosphate [RHEA:20221]
Member: methylenetetrahydrofolate dehydrogenase (NADP(+)) (EC 1.5.1.5); methenyltetrahydrofolate cyclohydrolase (EC 3.5.4.9). Genes: folD (U732_1579, A0A0C1UHL2)
  (6R)-5,10-methylene-5,6,7,8-tetrahydrofolate + NADP(+) = (6R)-5,10-methenyltetrahydrofolate + NADPH [RHEA:22812]
  (6R)-5,10-methenyltetrahydrofolate + H2O = (6R)-10-formyltetrahydrofolate + H(+) [RHEA:23700]

Pathway: tetrahydrofolate interconversion (one-carbon metabolism) in Clostridium argentinense CDC 2741.
